Regulon: LOC105175642 targets
Species: Sesamum indicum
Database: PlantRegMap
Method: promoter motif matches that lie in conserved elements or pass the FunTFBS conservation filter

Targets with a functional binding site (FunTFBS) (6):
LOC105171233, LOC105158424, LOC105161119, LOC105167812, LOC105179535, LOC105160276

Targets with a motif in a conserved element (48):
LOC105178339, LOC105164643, LOC105162608, LOC105168097, LOC105166165, LOC105161084, LOC105162636, LOC105159429, LOC105157440, LOC105171598, LOC105160986, LOC105161360, LOC105159230, LOC105161103, LOC105161560, LOC105175598, LOC105159304, LOC105158875, LOC105176360, LOC105168727, LOC105176706, LOC105162235, LOC105166494, LOC105165031, LOC105179358,
LOC105176069, LOC105164167, LOC105157698, LOC105173785, LOC105160994, LOC105160892, LOC105160050, LOC105179794, LOC105160232, LOC105160668, LOC105169477, LOC105168478, LOC105164475, LOC105155495, LOC105174583, LOC105160570, LOC105155447, LOC105162039, LOC105176318, LOC105180198, ycf3, LOC105159907, LOC105176189
